A KEGG organism pathway
Organism: Brenneria izadpanahii (Prokaryotes > Bacteria > Enterobacteria > Brenneria)
Derived from the reference map by orthology, which does not show that the pathway is active here.

Reaction sequence 1
(1) D-Glucose 1-phosphate => dTDP-glucose. dTTP + D-Glucose 1-phosphate <=> Diphosphate + dTDP-glucose (R02328, EC 2.7.7.24). Catalysed by glucose-1-phosphate thymidylyltransferase: rfbA (HC231_16220).
(2) dTDP-glucose => dTDP-4-oxo-6-deoxy-D-glucose. dTDP-glucose <=> dTDP-4-oxo-6-deoxy-D-glucose + H2O (R06513, EC 4.2.1.46). Catalysed by dTDP-glucose 4,6-dehydratase: rffG (HC231_16225), rffG (HC231_01295).
(3) dTDP-4-oxo-6-deoxy-D-glucose <=> dTDP-4-dehydro-beta-L-rhamnose (R06514, EC 5.1.3.13). Catalysed by dTDP-4-dehydrorhamnose 3,5-epimerase: rfbC (HC231_16215).
(4) dTDP-4-dehydro-beta-L-rhamnose => dTDP-L-rhamnose. dTDP-L-rhamnose + NADP+ <=> dTDP-4-dehydro-beta-L-rhamnose + NADPH + H+ (R02777, EC 1.1.1.133). Catalysed by dTDP-4-dehydrorhamnose reductase: rfbD (HC231_16210).

This pathway is Polyketide sugar unit biosynthesis - Brenneria izadpanahii.
KEGG pathway biz00523
Class: Metabolism > Metabolism of terpenoids and polyketides

Modules complete in this genome
dTDP-L-Rha biosynthesis, Glc-1P => dTDP-L-Rha (M00793)
